Organism: Tsuneonella suprasediminis. Proteins placed by automatic annotation (unreviewed entries).

Sub-pathway: acetoacetate and fumarate from L-phenylalanine
Step 1 of 6: phenylalanine 4-monooxygenase (EC 1.14.16.1). Genes: D6858_15090 (A0A419QY78)
  (6R)-L-erythro-5,6,7,8-tetrahydrobiopterin + L-phenylalanine + O2 = (4aS,6R)-4a-hydroxy-L-erythro-5,6,7,8-tetrahydrobiopterin + L-tyrosine [RHEA:20273]

Pathway: L-phenylalanine degradation (amino-acid degradation) in Tsuneonella suprasediminis.
